Protein lipoylation via endogenous pathway in Streptomyces albireticuli

Class: Protein modification. Proteins placed by automatic annotation (unreviewed entries).

Sub-pathway: protein N(6)-(lipoyl)lysine from octanoyl-[acyl-carrier-protein]
Step 1 of 2: lipoyl(octanoyl) transferase (EC 2.3.1.181). Genes: lipB (CK936_22555, A0A2A2D5X8)
  octanoyl-[ACP] + L-lysyl-[protein] = N(6)-octanoyl-L-lysyl-[protein] + holo-[ACP] + H(+) [RHEA:17665]
Step 2 of 2: lipoyl synthase (EC 2.8.1.8). Genes: lipA (CK936_22560, A0A2A2D5D6)
  [[Fe-S] cluster scaffold protein carrying a second [4Fe-4S](2+) cluster] + N(6)-octanoyl-L-lysyl-[protein] + 2 oxidized [2Fe-2S]-[ferredoxin] + 2 S-adenosyl-L-methionine + 4 H(+) = [[Fe-S] cluster scaffold protein] + N(6)-[(R)-dihydrolipoyl]-L-lysyl-[protein] + 4 Fe(3+) + 2 hydrogen sulfide + 2 5'-deoxyadenosine + 2 L-methionine + 2 reduced [2Fe-2S]-[ferredoxin] [RHEA:16585]
